Vitamin B6 metabolism in Nocardia aobensis NBRC 100429
Subsystem of 1206720.4 (emmamglass/ProbioticsAndWomensHealth), a genome-scale metabolic model of Nocardia aobensis NBRC 100429. It holds 13 reactions and 15 genes.
The model file names no subsystems; reactions are grouped by the subsystem or pathway that their identifiers have in BiGG, VMH, KEGG or MetaCyc, so a group may be only a fragment of its pathway.
The model names genes by KEGG entries, such as bur:Bcep18194_B2855. These are probably homologs, not this organism's own genes.

- Pyridoxol + NADP <=> Pyridoxal + NADPH + H+ in the cytosol. PYRIDOXINE-4-DEHYDROGENASE-RXN (EC 1.1.1.65), encoded by bur:Bcep18194_B2855 or sro:Sros_4507 or hgi:ABY42_04590 or rru:Rru_A2876 or rle:RL3415 or nno:NONO_c21880 or spun:BFF78_00240 or rru:Rru_A1059.
- ATP + Pyridoxal <=> ADP + Pyridoxal phosphate + H+ in the cytosol. Rxnbwi-11.D (EC 2.7.1.35), encoded by rsk:RSKD131_0231.
- 4-(Phosphonooxy)-threonine + H2O => 4-Hydroxy-L-threonine + Phosphate in the cytosol. O-Phospho-4-hydroxy-L-threonine phospho-lyase (adding water) (EC 4.2.3.1), encoded by nno:NONO_c12430.
- 4-(Phosphonooxy)-threonine + 2-Oxoglutarate <=> 2-Oxo-3-hydroxy-4-phosphobutanoate + L-Glutamate in the cytosol. O-Phospho-4-hydroxy-L-threonine:2-oxoglutarate aminotransferase (EC 2.6.1.52), encoded by nno:NONO_c07190.
- 2-(Acetamidomethylene)succinate + 2 H2O + H+ => CO2 + NH3 + Acetate + 4-Oxobutanoate in the cytosol. 2-(Acetamidomethylene)Succinate Amidohydrolase (Deaminating, Decarboxylating) (EC 3.5.1.29), encoded by mam:Mesau_02079.
- O2 + Pyridoxol => H2O2 + Pyridoxal in the cytosol. Pyridoxine:oxygen oxidoreductase (deaminating) (EC 1.1.3.12, 1.4.3.5), encoded by nno:NONO_c07150 or dsf:UWK_00160.
- PM + H2O + O2 => NH3 + H2O2 + Pyridoxal in the cytosol. Pyridoxamine:oxygen oxidoreductase (deaminating) (EC 1.4.3.5), encoded by nno:NONO_c07150 or dsf:UWK_00160.
- ATP + Pyridoxol <=> ADP + H+ + Pyridoxine phosphate in the cytosol. 2.7.1.35 (Plastidal) (EC 2.7.1.-), encoded by rsk:RSKD131_0231.
- Pyridoxine phosphate + O2 => Pyridoxal phosphate + H2O2 in the cytosol. 1.4.3.5 (Plastidal), encoded by nno:NONO_c07150 or dsf:UWK_00160.
- ATP + PM <=> ADP + H+ + Pyridoxamine phosphate in the cytosol. 2.7.1.35 (Plastidal), encoded by rsk:RSKD131_0231.
- H2O + O2 + Pyridoxamine phosphate => NH3 + Pyridoxal phosphate + H2O2 in the cytosol. 1.4.3.5 (Plastidal), encoded by nno:NONO_c07150 or dsf:UWK_00160.
- NAD + 4-(Phosphonooxy)-threonine <=> 2-Amino-3-oxo-4-phosphonooxybutyrate + NADH + H+ in the cytosol. NAD-dependent threonine 4-phosphate dehydrogenase (EC 1.1.1.262), encoded by rhj:HZY79_12550.
- H+ + 2-Amino-3-oxo-4-phosphonooxybutyrate => 3-Amino-2-oxopropyl phosphate + CO2 in the cytosol. rxn05116, encoded by rhj:HZY79_12550.

Genes: bur:Bcep18194_B2855, sro:Sros_4507, hgi:ABY42_04590, rru:Rru_A2876, rle:RL3415, nno:NONO_c21880, spun:BFF78_00240, rru:Rru_A1059, nno:NONO_c12430, nno:NONO_c07190, mam:Mesau_02079, nno:NONO_c07150, dsf:UWK_00160, rsk:RSKD131_0231, rhj:HZY79_12550